Organism: Teichococcus oryzae. Proteins placed by automatic annotation (unreviewed entries).

Sub-pathway: L-glutamate 5-semialdehyde from L-glutamate
Step 1 of 2: glutamate 5-kinase (EC 2.7.2.11). Genes: proB (F0Q34_02735, A0A5B2TKF0)
  L-glutamate + ATP = L-glutamyl 5-phosphate + ADP [RHEA:14877]
Step 2 of 2: glutamate-5-semialdehyde dehydrogenase (EC 1.2.1.41). Genes: proA (F0Q34_02715, A0A5B2TLJ2)
  L-glutamate 5-semialdehyde + phosphate + NADP(+) = L-glutamyl 5-phosphate + NADPH + H(+) [RHEA:19541]

Sub-pathway: L-proline from L-glutamate 5-semialdehyde
Step 1 of 1: pyrroline-5-carboxylate reductase (EC 1.5.1.2). Genes: proC (F0Q34_15750, A0A5B2TCT4)
  L-proline + NADP(+) = (S)-1-pyrroline-5-carboxylate + NADPH + 2 H(+) [RHEA:14109]
  L-proline + NAD(+) = (S)-1-pyrroline-5-carboxylate + NADH + 2 H(+) [RHEA:14105]

Pathway: L-proline biosynthesis (amino-acid biosynthesis) in Teichococcus oryzae.
